A KEGG organism pathway
Organism: Candidatus Sulfurimonas marisnigri (Prokaryotes > Bacteria > Campylobacterota > Sulfurimonas)
Projected from a reference pathway through KEGG orthologs, so not all of it need apply to this organism.

Interactions and regulation (reference wiring, genes placed by orthology)
* Key: -> activation, -| inhibition, => induced expression, =| repressed expression, --- binding, -+- dissociation, ..> indirect effect, -/- lost interaction, ... state change.
* Orthophosphate is linked to the complex of pstB + pstA + pstC + pstS (relation type not given)
* Molybdate/Tungstate is linked to the complex of HUE87_07160 [wtpC] + HUE87_07155 [wtpB] + wtpA (relation type not given)
* Nitrate/Nitrite/Cyanate is linked to the complex of HUE87_04270 [nrtC] + ntrB + HUE87_04280 [nrtA] (relation type not given)
* Molybdate is linked to the complex of HUE87_10980 [modC] + modB + modA (relation type not given)
* Lipopolysaccharide is linked to the complex of lptB + HUE87_02180 [lptG] + HUE87_05845 [lptF] (relation type not given)
* Phospholipid is linked to the complex of HUE87_09690 [mlaF] + HUE87_09695 [mlaE] + HUE87_08175 [mlaC] + HUE87_09685 [mlaD] (relation type not given)
* Vitamin B12 is linked to HUE87_00435 [btuF] (relation type not given)
* Zinc cation is linked to the complex of HUE87_12360 [znuC] + HUE87_12355 [znuB] + HUE87_12365 [znuA] (relation type not given)

Genes
* wtpA (HUE87_07165): tungstate ABC transporter substrate-binding protein WtpA [K15495]
* HUE87_07155: ABC transporter permease [K15496]
* HUE87_07160: ATP-binding cassette domain-containing protein [K15497; EC 7.3.2.5, 7.3.2.6]
* HUE87_04280: ABC transporter substrate-binding protein [K15576]
* ntrB (HUE87_04275): nitrate ABC transporter permease [K15577]
* HUE87_04270: ABC transporter ATP-binding protein [K15578; EC 7.3.2.4]
* modA (HUE87_10965): molybdate ABC transporter substrate-binding protein [K02020]
* modB (HUE87_10975): molybdate ABC transporter permease subunit [K02018]
* HUE87_10980: ATP-binding cassette domain-containing protein [K02017; EC 7.3.2.5]
* HUE87_08175: ABC transporter substrate-binding protein [K07323]
* HUE87_09685: MCE family protein [K02067]
* HUE87_09695: MlaE family lipid ABC transporter permease subunit [K02066]
* HUE87_09690: ATP-binding cassette domain-containing protein [K02065]
* pstS (HUE87_11125): phosphate ABC transporter substrate-binding protein PstS [K02040]
* pstC (HUE87_11135): phosphate ABC transporter permease subunit PstC [K02037]
* pstA (HUE87_11140): phosphate ABC transporter permease PstA [K02038]
* pstB (HUE87_11145): phosphate ABC transporter ATP-binding protein [K02036; EC 7.3.2.1]
* HUE87_00435: ABC transporter substrate-binding protein [K06858]
* HUE87_12365: zinc ABC transporter substrate-binding protein [K09815]
* HUE87_12355: metal ABC transporter permease [K09816]
* HUE87_12360: metal ABC transporter ATP-binding protein [K09817; EC 7.2.2.20]
* HUE87_05845: LptF/LptG family permease [K07091]
* HUE87_02180: LptF/LptG family permease [K11720]
* lptB (HUE87_06915): LPS export ABC transporter ATP-binding protein [K06861; EC 7.5.2.5]
* HUE87_04755: cell division protein FtsX [K09811]
* HUE87_04750: ABC transporter ATP-binding protein [K09812]
* HUE87_03080: ATP-binding cassette domain-containing protein [K11085; EC 7.5.2.6]
* HUE87_05530: type I secretion system permease/ATPase [K12541]
* HUE87_08835: type I secretion system permease/ATPase [K12541]

The pathway described above: ABC transporters - Candidatus Sulfurimonas marisnigri
KEGG pathway smas02010
Class: Environmental Information Processing > Membrane transport

The ATP-binding cassette (ABC) transporters form one of the largest known protein families, and are widespread in bacteria, archaea, and eukaryotes. They couple ATP hydrolysis to active transport of a wide variety of substrates such as ions, sugars, lipids, sterols, peptides, proteins, and drugs. The structure of a prokaryotic ABC transporter usually consists of three components; typically two integral membrane proteins each having six transmembrane segments, two peripheral proteins that bind and hydrolyze ATP, and a periplasmic (or lipoprotein) substrate-binding protein. Many of the genes for the three components form operons as in fact observed in many bacterial and archaeal genomes. On the other hand, in a typical eukaryotic ABC transporter, the membrane spanning protein and the ATP-binding protein are fused, forming a multi-domain protein with the membrane-spanning domain (MSD) and the nucleotide-binding domain (NBD).
